Pathway: ABC transporters - Tritonibacter scottomollicae
KEGG pathway tsco02010
Organism: Tritonibacter scottomollicae (Prokaryotes > Bacteria > Alphaproteobacteria > Tritonibacter)
Genes are placed on KEGG's reference pathway by orthology. The organism may not use every step.
Class: Environmental Information Processing > Membrane transport

The ATP-binding cassette (ABC) transporters form one of the largest known protein families, and are widespread in bacteria, archaea, and eukaryotes. They couple ATP hydrolysis to active transport of a wide variety of substrates such as ions, sugars, lipids, sterols, peptides, proteins, and drugs. The structure of a prokaryotic ABC transporter usually consists of three components; typically two integral membrane proteins each having six transmembrane segments, two peripheral proteins that bind and hydrolyze ATP, and a periplasmic (or lipoprotein) substrate-binding protein. Many of the genes for the three components form operons as in fact observed in many bacterial and archaeal genomes. On the other hand, in a typical eukaryotic ABC transporter, the membrane spanning protein and the ATP-binding protein are fused, forming a multi-domain protein with the membrane-spanning domain (MSD) and the nucleotide-binding domain (NBD).

Interactions and regulation (reference wiring, genes placed by orthology)
Key: -> activation, -| inhibition, => induced expression, =| repressed expression, --- binding, -+- dissociation, ..> indirect effect, -/- lost interaction, ... state change.
Orthophosphate is linked to the complex of pstB/R1T40_18910 [pstB] + pstA + pstC + R1T40_05725 [pstS]/R1T40_16495 [pstS] (relation type not given)
Tungstate is linked to the complex of R1T40_14455 [tupC] + R1T40_14450 [tupB] + R1T40_14460 [tupA] (relation type not given)
Orthophosphoric monoester is linked to the complex of phnC + phnE + phnD (relation type not given)
Capsular polysaccharide is linked to the complex of R1T40_21035 [kpsM] + R1T40_09175 [kpsT]/R1T40_21025 [kpsT] + R1T40_09180 [kpsE]/R1T40_21030 [kpsE] (relation type not given)
Taurine is linked to the complex of R1T40_20585 [tauB] + R1T40_20590 [tauC] + R1T40_20580 [tauA] (relation type not given)
4-Amino-5-hydroxymethyl-2-methylpyrimidine/N-Formyl-4-amino-5-aminomethyl-2-methylpyrimidine is linked to the complex of R1T40_01385 [thiZ] + R1T40_01390 [thiX] + R1T40_01375 [thiY] (relation type not given)
Spermidine/Putrescine is linked to the complex of R1T40_00325 [potA]/R1T40_03530 [potA]/R1T40_17710 [potA] + R1T40_00320 [potB]/R1T40_03540 [potB]/R1T40_17715 [potB] + R1T40_00315 [potC]/R1T40_03535 [potC]/R1T40_17720 [potC] + R1T40_00330 [potD]/R1T40_03545 [potD]/R1T40_17725 [potD] (relation type not given)
Thiamine is linked to the complex of R1T40_16895 [thiQ] + R1T40_16900 [thiP] + thiB (relation type not given)
Fe3+ is linked to the complex of R1T40_02690 [afuC]/R1T40_09795 [afuC]/R1T40_19555 [afuC] + R1T40_09790 [afuB]/R1T40_15020 [afuB]/R1T40_19560 [afuB] + R1T40_09785 [afuA] group (R1T40_09785 [afuA], R1T40_14630 [afuA], R1T40_15010 [afuA], R1T40_19565 [afuA]) (relation type not given)
Molybdate is linked to the complex of modC + modB + modA (relation type not given)
L-Amino acid is linked to the complex of R1T40_14095 [aapP] + R1T40_14100 [aapM] + R1T40_14105 [aapQ] + R1T40_14110 [aapJ] (relation type not given)
Lipoprotein is linked to the complex of R1T40_07915 [lolD] + R1T40_07920 [lolC_E_F] (relation type not given)
Putrescine is linked to the complex of R1T40_16550 [potI] + R1T40_16560 [potG] + R1T40_16565 [potF] + R1T40_16555 [potH] (relation type not given)
S-Methyl-L-cysteine is linked to the complex of R1T40_20685 [yxeO] + R1T40_20690 [yxeN] + R1T40_20695 [yxeM] (relation type not given)
Lipopolysaccharide is linked to the complex of lptB + lptG + lptF (relation type not given)
Heme is linked to the complex of ccmA + ccmB + R1T40_06880 [ccmC] (relation type not given)
Maltose/Maltodextrin is linked to ugpC group (ugpC, R1T40_14840 [malK], R1T40_20230 [malK], R1T40_20790 [msmX]) (relation type not given)
Betaine/Choline/L-Proline is linked to the complex of R1T40_15995 [proV] + R1T40_15990 [proW] + proX/R1T40_17760 [proX] (relation type not given)
Galactose oligosaccharide/Cyclomaltodextrin/Maltodextrin is linked to ugpC group (relation type not given)
L-Valine/L-Leucine/L-Isoleucine is linked to the complex of R1T40_05785 [livF] group (R1T40_05785 [livF], R1T40_07215 [livF], R1T40_10780 [livF], R1T40_15030 [livF]) + R1T40_05780 [livG] group (R1T40_05780 [livG], R1T40_07210 [livG], R1T40_10785 [livG], R1T40_15060 [livG]) + R1T40_05795 [livM]/R1T40_10790 [livM]/R1T40_15040 [livM] + R1T40_05790 [livH] group (R1T40_05790 [livH], R1T40_07200 [livH], R1T40_10795 [livH], R1T40_15055 [livH]) + R1T40_05775 [livK] group (R1T40_05775 [livK], R1T40_07195 [livK], R1T40_10800 [livK], R1T40_15035 [livK]) (relation type not given)
Melibiose/Raffinose/Isomaltotriose is linked to the complex of ugpC/R1T40_20790 [msmX] + R1T40_14830 [msmG] + R1T40_14825 [msmF] + R1T40_14820 [msmE] (relation type not given)
Mannitol/D-Sorbitol is linked to the complex of ugpC group + R1T40_20235 [smoG] + R1T40_20240 [smoF] + R1T40_20245 [smoE] (relation type not given)
Urea is linked to the complex of urtE + urtD + urtC + urtB + urtA (relation type not given)
Sucrose/Maltose/alpha,alpha-Trehalose is linked to the complex of R1T40_00555 [aglE] + ugpC/R1T40_20790 [msmX] + R1T40_00545 [aglG] + R1T40_00550 [aglF] (relation type not given)
Oligopeptide is linked to the complex of R1T40_11665 [oppF] + R1T40_11660 [oppD] + R1T40_11655 [oppC] + R1T40_11650 [oppB] + R1T40_11645 [oppA] (relation type not given)
Dipeptide/Heme/5-Aminolevulinate is linked to the complex of R1T40_03725 [dppF] + R1T40_03730 [dppD] + R1T40_03735 [dppC] + R1T40_03740 [dppB] + R1T40_03745 [dppA] (relation type not given)
alpha,alpha-Trehalose/Maltose is linked to ugpC/R1T40_14840 [malK]/R1T40_20230 [malK] (relation type not given)
Cellobiose is linked to ugpC/R1T40_20790 [msmX] (relation type not given)
alpha-1,5-L-Arabinobiose/alpha-1,5-L-Arabinotriose/alpha-1,5-L-Arabinotetraose is linked to ugpC/R1T40_20790 [msmX] (relation type not given)
Chitobiose is linked to ugpC/R1T40_20790 [msmX] (relation type not given)
Phospholipid is linked to the complex of R1T40_02795 [mlaF] + R1T40_02800 [mlaE] + R1T40_13695 [mlaC] + mlaD (relation type not given)
Coelichelin/Fe-enterobactin is linked to the complex of R1T40_19690 [fagD] + R1T40_11810 [fepD]/R1T40_14500 [fepD]/R1T40_19695 [fepD] + R1T40_14510 [fepC]/R1T40_19705 [fepC] + R1T40_11815 [fepG]/R1T40_14505 [fepG]/R1T40_19700 [fepG] (relation type not given)
D-Glucose/D-Mannose is linked to ugpC/R1T40_20790 [msmX] (relation type not given)
Adenosine/Inosine/Uridine is linked to the complex of R1T40_01515 [bmpA]/R1T40_12600 [bmpA] + R1T40_01520 [nupC]/R1T40_12615 [nupC] + R1T40_01530 [nupA]/R1T40_12605 [nupA] + R1T40_01525 [nupB]/R1T40_12610 [nupB] (relation type not given)
Zinc cation is linked to the complex of R1T40_00170 [znuC] + R1T40_00175 [znuB] + R1T40_00160 [znuA]/R1T40_12100 [znuA] (relation type not given)
Zinc cation/Manganese/Fe2+ is linked to the complex of R1T40_15135 [troB] + R1T40_15125 [troD] + R1T40_15130 [troC] + R1T40_15140 [troA] (relation type not given)
D-Xylose is linked to the complex of R1T40_15610 [xylG] + R1T40_15615 [xylH] + xylF (relation type not given)
AI-2/D-Ribose/D-Xylose is linked to the complex of R1T40_01185 [rbsA]/R1T40_01680 [rbsA] + R1T40_01175 [rbsC]/R1T40_01670 [rbsC]/R1T40_01675 [rbsC] + R1T40_01180 [rbsB]/R1T40_01660 [rbsB] (relation type not given)
Biotin is linked to the complex of R1T40_00005 [bioN] + R1T40_00010 [bioM] + R1T40_00660 [bioY] (relation type not given)
D-Fructose is linked to the complex of R1T40_19890 [frcA] + R1T40_19885 [frcC] + R1T40_19880 [frcB] (relation type not given)
Biotin is linked to R1T40_00660 [bioY] (relation type not given)
sn-Glycerol 3-phosphate is linked to the complex of ugpC + R1T40_06005 [ugpE]/R1T40_06630 [ugpE] + R1T40_06000 [ugpA] + R1T40_05995 [ugpB] (relation type not given)
Glycerol is linked to the complex of R1T40_11585 [glpS] + R1T40_11600 [glpQ] + R1T40_11595 [glpP] + R1T40_11580 [glpV] + R1T40_11590 [glpT] (relation type not given)

Genes
R1T40_14460: substrate-binding domain-containing protein [K05772]
R1T40_14450: ABC transporter permease [K05773]
R1T40_14455: ATP-binding cassette domain-containing protein [K06857; EC 7.3.2.6]
R1T40_20580: ABC transporter substrate-binding protein [K15551]
R1T40_20590: ABC transporter permease subunit [K15552]
R1T40_20585: ABC transporter ATP-binding protein [K10831; EC 7.6.2.7]
R1T40_01375: ABC transporter substrate-binding protein [K15598]
R1T40_01390: ABC transporter permease [K15599]
R1T40_01385: ABC transporter ATP-binding protein [K15600]
modA (R1T40_00025): molybdate ABC transporter substrate-binding protein [K02020]
modB (R1T40_00020): molybdate ABC transporter permease subunit [K02018]
modC (R1T40_00015): molybdenum ABC transporter ATP-binding protein [K02017; EC 7.3.2.5]
R1T40_09785: ABC transporter substrate-binding protein [K02012]
R1T40_14630: ABC transporter substrate-binding protein [K02012]
R1T40_15010: extracellular solute-binding protein [K02012]
R1T40_19565: extracellular solute-binding protein [K02012]
R1T40_09790: iron ABC transporter permease [K02011]
R1T40_15020: iron ABC transporter permease [K02011]
R1T40_19560: iron ABC transporter permease [K02011]
R1T40_02690: ABC transporter ATP-binding protein [K02010; EC 7.2.2.7]
R1T40_09795: ABC transporter ATP-binding protein [K02010; EC 7.2.2.7]
R1T40_19555: ABC transporter ATP-binding protein [K02010; EC 7.2.2.7]
thiB (R1T40_16905): thiamine ABC transporter substrate binding subunit [K02064]
R1T40_16900: thiamine/thiamine pyrophosphate ABC transporter permease ThiP [K02063]
R1T40_16895: ATP-binding cassette domain-containing protein [K02062; EC 7.6.2.15]
R1T40_00330: extracellular solute-binding protein [K11069]
R1T40_03545: spermidine/putrescine ABC transporter substrate-binding protein [K11069]
R1T40_17725: extracellular solute-binding protein [K11069]
R1T40_00315: ABC transporter permease [K11070]
R1T40_03535: ABC transporter permease [K11070]
R1T40_17720: ABC transporter permease [K11070]
R1T40_00320: ABC transporter permease [K11071]
R1T40_03540: ABC transporter permease [K11071]
R1T40_17715: ABC transporter permease [K11071]
R1T40_00325: ABC transporter ATP-binding protein [K11072; EC 7.6.2.11]
R1T40_03530: ABC transporter ATP-binding protein [K11072; EC 7.6.2.11]
R1T40_17710: ABC transporter ATP-binding protein [K11072; EC 7.6.2.11]
R1T40_16565: polyamine ABC transporter substrate-binding protein [K11073]
R1T40_16550: ABC transporter permease subunit [K11074]
R1T40_16555: ABC transporter permease subunit [K11075]
R1T40_16560: ABC transporter ATP-binding protein [K11076; EC 7.6.2.16]
proX (R1T40_15985): glycine betaine/L-proline ABC transporter substrate-binding protein ProX [K02002]
R1T40_17760: glycine betaine ABC transporter substrate-binding protein [K02002]
R1T40_15990: ABC transporter permease subunit [K02001]
R1T40_15995: glycine betaine/L-proline ABC transporter ATP-binding protein [K02000; EC 7.6.2.9]
ugpC (R1T40_03605): sn-glycerol-3-phosphate ABC transporter ATP-binding protein UgpC [K10111; EC 7.5.2.-]
R1T40_14840: ABC transporter ATP-binding protein [K10111; EC 7.5.2.-]
R1T40_20230: ABC transporter ATP-binding protein [K10111; EC 7.5.2.-]
ugpC (R1T40_21485): sn-glycerol-3-phosphate ABC transporter ATP-binding protein UgpC [K10111; EC 7.5.2.-]
ugpC (R1T40_03120): sn-glycerol-3-phosphate ABC transporter ATP-binding protein UgpC [K10112; EC 7.5.2.-]
R1T40_20790: ABC transporter ATP-binding protein [K10112; EC 7.5.2.-]
R1T40_14820: ABC transporter substrate-binding protein [K10117]
R1T40_14825: sugar ABC transporter permease [K10118]
R1T40_14830: carbohydrate ABC transporter permease [K10119]
R1T40_20245: sugar ABC transporter substrate-binding protein [K10227]
R1T40_20240: sugar ABC transporter permease [K10228]
R1T40_20235: carbohydrate ABC transporter permease [K10229]
R1T40_00555: ABC transporter substrate-binding protein [K10232]
R1T40_00550: sugar ABC transporter permease [K10233]
R1T40_00545: carbohydrate ABC transporter permease [K10234]
ugpC (R1T40_00535): sn-glycerol-3-phosphate ABC transporter ATP-binding protein UgpC [K10235]
R1T40_13695: ABC transporter substrate-binding protein [K07323]
mlaD (R1T40_07245): outer membrane lipid asymmetry maintenance protein MlaD [K02067]
R1T40_02800: ABC transporter permease [K02066]
R1T40_02795: ATP-binding cassette domain-containing protein [K02065]
R1T40_01515: BMP family ABC transporter substrate-binding protein [K07335]
R1T40_12600: BMP family ABC transporter substrate-binding protein [K07335]
R1T40_01525: ABC transporter permease [K23535]
R1T40_12610: ABC transporter permease [K23535]
R1T40_01520: ABC transporter permease [K23536]
R1T40_12615: ABC transporter permease [K23536]
R1T40_01530: ABC transporter ATP-binding protein [K23537]
R1T40_12605: ABC transporter ATP-binding protein [K23537]
R1T40_01180: ABC transporter substrate-binding protein [K10439]
R1T40_01660: sugar ABC transporter substrate-binding protein [K10439]
R1T40_01175: ABC transporter permease [K10440]
R1T40_01670: ABC transporter permease [K10440]
R1T40_01675: ABC transporter permease [K10440]
R1T40_01185: ATP-binding cassette domain-containing protein [K10441; EC 7.5.2.7]
R1T40_01680: sugar ABC transporter ATP-binding protein [K10441; EC 7.5.2.7]
xylF (R1T40_15620): D-xylose ABC transporter substrate-binding protein [K10543]
R1T40_15615: sugar ABC transporter permease [K10544]
R1T40_15610: ATP-binding cassette domain-containing protein [K10545; EC 7.5.2.10]
R1T40_19880: sugar ABC transporter substrate-binding protein [K10552]
R1T40_19885: ABC transporter permease [K10553]
R1T40_19890: ATP-binding cassette domain-containing protein [K10554]
R1T40_11580: ABC transporter substrate-binding protein [K17321]
R1T40_11595: sugar ABC transporter permease [K17322]
R1T40_11600: carbohydrate ABC transporter permease [K17323]
R1T40_11585: ABC transporter ATP-binding protein [K17324]
R1T40_11590: ABC transporter ATP-binding protein [K17325]
R1T40_05995: extracellular solute-binding protein [K05813]
R1T40_06000: ABC transporter permease subunit [K05814]
R1T40_06005: ABC transporter permease subunit [K05815]
R1T40_06630: carbohydrate ABC transporter permease [K05815]
ugpC (R1T40_06010): sn-glycerol-3-phosphate ABC transporter ATP-binding protein UgpC [K05816; EC 7.6.2.10]
R1T40_05725: substrate-binding domain-containing protein [K02040]
R1T40_16495: phosphate ABC transporter substrate-binding/OmpA family protein [K02040]
pstC (R1T40_05720): phosphate ABC transporter permease subunit PstC [K02037]
pstA (R1T40_05715): phosphate ABC transporter permease PstA [K02038]
pstB (R1T40_05710): phosphate ABC transporter ATP-binding protein PstB [K02036; EC 7.3.2.1]
R1T40_18910: ATP-binding cassette domain-containing protein [K02036; EC 7.3.2.1]
phnD (R1T40_00235): phosphate/phosphite/phosphonate ABC transporter substrate-binding protein [K02044]
phnD (R1T40_12455): phosphonate ABC transporter substrate-binding protein [K02044]
phnE (R1T40_00220): phosphonate ABC transporter, permease protein PhnE [K02042]
phnE (R1T40_00225): phosphonate ABC transporter, permease protein PhnE [K02042]
phnE (R1T40_12445): phosphonate ABC transporter, permease protein PhnE [K02042]
phnE (R1T40_12450): phosphonate ABC transporter, permease protein PhnE [K02042]
phnC (R1T40_00230): phosphonate ABC transporter ATP-binding protein [K02041; EC 7.3.2.2]
phnC (R1T40_12460): phosphonate ABC transporter ATP-binding protein [K02041; EC 7.3.2.2]
R1T40_14110: amino acid ABC transporter substrate-binding protein [K09969]
R1T40_14105: ABC transporter permease subunit [K09970]
R1T40_14100: amino acid ABC transporter permease [K09971]
R1T40_14095: amino acid ABC transporter ATP-binding protein [K09972; EC 7.4.2.1]
R1T40_20695: amino acid ABC transporter substrate-binding protein [K16961]
R1T40_20690: amino acid ABC transporter permease [K16962]
R1T40_20685: amino acid ABC transporter ATP-binding protein [K16963]
R1T40_05775: ABC transporter substrate-binding protein [K01999]
R1T40_07195: ABC transporter substrate-binding protein [K01999]
R1T40_10800: ABC transporter substrate-binding protein [K01999]
R1T40_15035: ABC transporter substrate-binding protein [K01999]
R1T40_05790: branched-chain amino acid ABC transporter permease [K01997]
R1T40_07200: branched-chain amino acid ABC transporter permease [K01997]
R1T40_10795: branched-chain amino acid ABC transporter permease [K01997]
R1T40_15055: branched-chain amino acid ABC transporter permease [K01997]
R1T40_05795: branched-chain amino acid ABC transporter permease [K01998]
R1T40_10790: branched-chain amino acid ABC transporter permease [K01998]
R1T40_15040: branched-chain amino acid ABC transporter permease [K01998]
R1T40_05780: ABC transporter ATP-binding protein [K01995]
R1T40_07210: ABC transporter ATP-binding protein [K01995]
R1T40_10785: ABC transporter ATP-binding protein [K01995]
R1T40_15060: ABC transporter ATP-binding protein [K01995]
R1T40_05785: ABC transporter ATP-binding protein [K01996]
R1T40_07215: ABC transporter ATP-binding protein [K01996]
R1T40_10780: ABC transporter ATP-binding protein [K01996]
R1T40_15030: ABC transporter ATP-binding protein [K01996]
urtA (R1T40_00900): urea ABC transporter substrate-binding protein [K11959]
urtB (R1T40_00905): urea ABC transporter permease subunit UrtB [K11960]
urtC (R1T40_00910): urea ABC transporter permease subunit UrtC [K11961]
urtD (R1T40_00915): urea ABC transporter ATP-binding protein UrtD [K11962]
urtE (R1T40_00920): urea ABC transporter ATP-binding subunit UrtE [K11963]
R1T40_11645: peptide ABC transporter substrate-binding protein [K15580]
R1T40_11650: ABC transporter permease subunit [K15581]
R1T40_11655: ABC transporter permease subunit [K15582]
R1T40_11660: ATP-binding cassette domain-containing protein [K15583]
R1T40_11665: ATP-binding cassette domain-containing protein [K10823]
R1T40_03745: ABC transporter substrate-binding protein [K12368]
R1T40_03740: ABC transporter permease [K12369]
R1T40_03735: ABC transporter permease [K12370]
R1T40_03730: ABC transporter ATP-binding protein [K12371]
R1T40_03725: dipeptide/oligopeptide/nickel ABC transporter ATP-binding protein [K12372]
R1T40_13315: extracellular solute-binding protein [K13893]
R1T40_13310: microcin C ABC transporter permease YejB [K13894]
R1T40_13305: ABC transporter permease [K13895]
R1T40_13300: ABC transporter ATP-binding protein [K13896]
R1T40_19690: iron-siderophore ABC transporter substrate-binding protein [K25286]
R1T40_11810: iron ABC transporter permease [K23186]
R1T40_14500: iron ABC transporter permease [K23186]
R1T40_19695: iron ABC transporter permease [K23186]
R1T40_11815: iron ABC transporter permease [K23187]
R1T40_14505: iron chelate uptake ABC transporter family permease subunit [K23187]
R1T40_19700: iron chelate uptake ABC transporter family permease subunit [K23187]
R1T40_14510: ABC transporter ATP-binding protein [K23188; EC 7.2.2.17, 7.2.2.-]
R1T40_19705: ABC transporter ATP-binding protein [K23188; EC 7.2.2.17, 7.2.2.-]
R1T40_00160: zinc ABC transporter substrate-binding protein [K09815]
R1T40_12100: metal-binding protein ZinT [K09815]
R1T40_00175: iron chelate uptake ABC transporter family permease subunit [K09816]
R1T40_00170: metal ABC transporter ATP-binding protein [K09817; EC 7.2.2.20]
R1T40_15140: zinc ABC transporter substrate-binding protein [K11707]
R1T40_15130: metal ABC transporter permease [K11708]
R1T40_15125: metal ABC transporter permease [K11709]
R1T40_15135: metal ABC transporter ATP-binding protein [K11710; EC 7.2.2.5]
R1T40_00660: biotin transporter BioY [K03523]
R1T40_00005: energy-coupling factor transporter transmembrane protein EcfT [K16783]
R1T40_00010: ATP-binding cassette domain-containing protein [K16784; EC 7.6.2.-]
R1T40_09180: capsule biosynthesis protein [K10107]
R1T40_21030: sugar transporter [K10107]
R1T40_21035: ABC transporter permease [K09688]
R1T40_09175: ATP-binding cassette domain-containing protein [K09689; EC 7.6.2.12]
R1T40_21025: ABC transporter ATP-binding protein [K09689; EC 7.6.2.12]
R1T40_07920: lipoprotein-releasing ABC transporter permease subunit [K09808]
R1T40_07915: ABC transporter ATP-binding protein [K09810; EC 7.6.2.-]
ccmD (R1T40_06875): heme exporter protein CcmD [K02196]
R1T40_06880: heme ABC transporter permease [K02195]
ccmB (R1T40_06885): heme exporter protein CcmB [K02194]
ccmA (R1T40_06890): heme ABC exporter ATP-binding protein CcmA [K02193; EC 7.6.2.5]
lptF (R1T40_04300): LPS export ABC transporter permease LptF [K07091]
lptG (R1T40_04295): LPS export ABC transporter permease LptG [K11720]
lptB (R1T40_15685): LPS export ABC transporter ATP-binding protein [K06861; EC 7.5.2.5]
R1T40_12815: cell division protein FtsX [K09811]
R1T40_12820: ATP-binding cassette domain-containing protein [K09812]
R1T40_08985: ABC transporter ATP-binding protein [K11085; EC 7.5.2.6]
R1T40_06970: ABC transporter ATP-binding protein/permease [K24821]
R1T40_16365: ABC transporter ATP-binding protein [K18893]
R1T40_01765: ATP-binding cassette domain-containing protein [K12541]
R1T40_03055: type I secretion system permease/ATPase [K12536]

Compounds on the reference map, across all species
Orthophosphate; L-Glutamate; D-Glucose; Heme; Manganese; Glycine; Zinc cation; L-Alanine; L-Lysine; L-Aspartate; Glutathione; Sulfate; L-Arginine; L-Glutamine; L-Serine; Copper; L-Ornithine; L-Phenylalanine; Urea; Nitrite; Sucrose; sn-Glycerol 3-phosphate; D-Fructose; Oligopeptide; Dipeptide; Choline; Glycerol; Biotin; D-Ribose; L-Leucine; Putrescine; L-Histidine; myo-Inositol; N-Acetyl-D-glucosamine; L-Proline; L-Amino acid; D-Mannose; Cobalt ion; D-Xylose; L-Valine; Cellobiose; L-Threonine; Maltose; Adenosine; Lactose; Nitrate; Taurine; Riboflavin; L-Arabinose; HCO3-; Nickel; Inosine; Uridine; Spermidine; Thiosulfate; Deoxyguanosine; D-Galacturonate; Lipopolysaccharide; Thiamine; Xylitol; Guanosine; Mannitol; L-Isoleucine; 5-Aminolevulinate; Pectate; Cytidine; Carnitine; L-Cystine; Raffinose; Erythritol; Deoxyuridine; Deoxyadenosine; Betaine; D-Sorbitol; D-Methionine; Phospholipid; Deoxycytidine; Choline sulfate; Cyclomaltodextrin; alpha,alpha-Trehalose; Orthophosphoric monoester; Hydroxyproline; Inositol 1-phosphate; 4-Trimethylammoniobutanoate; 4-Amino-5-hydroxymethyl-2-methylpyrimidine; Sodium cation; Cyanate; D-Allose; Phthalate; Xylobiose; Bacitracin; Chitobiose; Nopaline; D-Rhamnose; Xanthosine; Lipoprotein; Maltotriose; Maltodextrin; Oleandomycin; Isomaltotriose; Digalacturonate; 2-Aminoethylphosphonate; Galactose oligosaccharide; Methyl beta-D-galactoside; (E)-4-(Trimethylammonio)but-2-enoate; Octopine; Ciprofloxacin; Melibiose; Deoxyinosine; Vitamin B12; Fe(III)hydroxamate; Fe(III)dicitrate; Fe-enterobactin; Molybdate; Norfloxacin; Capsular polysaccharide; Lipo-oligosaccharide; Teichoic acid; Hemine; Sparfloxacin; Moxifloxacin; Polymyxin B; Colistin sulfate; Fe2+; Fe3+; Alkanesulfonate; Coelichelin; AI-2; Mannopine; Nickel(2+); N-Formyl-4-amino-5-aminomethyl-2-methylpyrimidine; alpha-1,5-L-Arabinobiose; alpha-1,5-L-Arabinotriose; alpha-1,5-L-Arabinotetraose; Aldotetraouronic acid; Tungstate; D-Galactofuranose; S-Methyl-L-cysteine; Maltotetraose
